Protein glycosylation in Anopheles coluzzii

Class: Protein modification. Proteins placed by automatic annotation (unreviewed entries).

Member: alpha-1,3-mannosyl-glycoprotein 2-beta-N-acetylglucosaminyltransferase (EC 2.4.1.101). Genes: ACON005347 (A0A6E8VM32)
  N(4)-(alpha-D-Man-(1->3)-[alpha-D-Man-(1->3)-[alpha-D-Man-(1->6)]-alpha-D-Man-(1->6)]-beta-D-Man-(1->4)-beta-D-GlcNAc-(1->4)-beta-D-GlcNAc)-L-asparaginyl-[protein] (N-glucan mannose isomer 5A1,2) + UDP-N-acetyl-alpha-D-glucosamine = N(4)-{beta-D-GlcNAc-(1->2)-alpha-D-Man-(1->3)-[alpha-D-Man-(1->3)-[alpha-D-Man-(1->6)]-alpha-D-Man-(1->6)]-beta-D-Man-(1->4)-beta-D-GlcNAc-(1->4)-beta-D-GlcNAc}-L-asparaginyl-[protein] + UDP + H(+) [RHEA:11456]
Member: alpha-1,6-mannosyl-glycoprotein 2-beta-N-acetylglucosaminyltransferase (EC 2.4.1.143). Genes: ACON004397 (A0A6E8VIY1)
  an N(4)-{beta-D-GlcNAc-(1->2)-alpha-D-Man-(1->3)-[alpha-D-Man-(1->6)]-beta-D-Man-(1->4)-beta-D-GlcNAc-(1->4)-beta-D-GlcNAc}-L-asparaginyl-[protein] + UDP-N-acetyl-alpha-D-glucosamine = N(4)-{beta-D-GlcNAc-(1->2)-alpha-D-Man-(1->3)-[beta-D-GlcNAc-(1->2)-alpha-D-Man-(1->6)]-beta-D-Man-(1->4)-beta-D-GlcNAc-(1->4)-beta-D-GlcNAc}-L-asparaginyl-[protein] + UDP + H(+) [RHEA:12941]
Member: glycoprotein 6-alpha-L-fucosyltransferase (EC 2.4.1.68). Genes: ACON001888 (A0A6E8V4F2)
  N(4)-{beta-D-GlcNAc-(1->2)-alpha-D-Man-(1->3)-[beta-D-GlcNAc-(1->2)-alpha-D-Man-(1->6)]-beta-D-Man-(1->4)-beta-D-GlcNAc-(1->4)-beta-D-GlcNAc}-L-asparaginyl-[protein] + GDP-beta-L-fucose = an N(4)-{beta-D-GlcNAc-(1->2)-alpha-D-Man-(1->3)-[beta-D-GlcNAc-(1->2)-alpha-D-Man-(1->6)]-beta-D-Man-(1->4)-beta-D-GlcNAc-(1->4)-[alpha-L-Fuc-(1->6)]-beta-D-GlcNAc}-L-asparaginyl-[protein] + GDP + H(+) [RHEA:12985]
Member: UDP-N-acetylglucosamine--dolichyl-phosphate N-acetylglucosaminephosphotransferase (EC 2.7.8.15). Genes: ACON008131 (A0A6E8VUE7)
  a di-trans,poly-cis-dolichyl phosphate + UDP-N-acetyl-alpha-D-glucosamine = an N-acetyl-alpha-D-glucosaminyl-diphospho-di-trans,poly-cis-dolichol + UMP [RHEA:13289]
Member: dolichyldiphosphatase (EC 3.6.1.43). Genes: ACON002666 (A0A6E8V5G3)
  a di-trans,poly-cis-dolichyl diphosphate + H2O = a di-trans,poly-cis-dolichyl phosphate + phosphate + H(+) [RHEA:14385]
Member: dolichyl-phosphate-mannose--protein mannosyltransferase (EC 2.4.1.109). Genes: ACON003363 (A0A6E8VG05), ACON010784 (A0A6E8W2G2), ACON010599 (A0A6E8W3I4)
  a di-trans,poly-cis-dolichyl beta-D-mannosyl phosphate + L-seryl-[protein] = 3-O-(alpha-D-mannosyl)-L-seryl-[protein] + a di-trans,poly-cis-dolichyl phosphate + H(+) [RHEA:17377]
  a di-trans,poly-cis-dolichyl beta-D-mannosyl phosphate + L-threonyl-[protein] = 3-O-(alpha-D-mannosyl)-L-threonyl-[protein] + a di-trans,poly-cis-dolichyl phosphate + H(+) [RHEA:53396]
Member: dolichyl-phosphate beta-D-mannosyltransferase (EC 2.4.1.83). Genes: ACON009866 (A0A6E8W144)
  a di-trans,poly-cis-dolichyl phosphate + GDP-alpha-D-mannose = a di-trans,poly-cis-dolichyl beta-D-mannosyl phosphate + GDP [RHEA:21184]
Member: dolichyl-diphosphooligosaccharide--protein glycotransferase (EC 2.4.99.18). Genes: ACON002396 (A0A6E8V528), ACON000434 (A0A6E8VE16)
  a di-trans,poly-cis-dolichyl diphosphooligosaccharide + L-asparaginyl-[protein] = N(4)-(oligosaccharide-(1->4)-N-acetyl-beta-D-glucosaminyl-(1->4)-N-acetyl-beta-D-glucosaminyl)-L-asparaginyl-[protein] + a di-trans,poly-cis-dolichyl diphosphate + H(+) [RHEA:22980]
Member: galactosylgalactosylxylosylprotein 3-beta-glucuronosyltransferase (EC 2.4.1.135). Genes: ACON001367 (A0A6E8V9U2), ACON002801 (A0A6E8VC91), ACON008806 (A0A6E8VXU7)
  3-O-(beta-D-galactosyl-(1->3)-beta-D-galactosyl-(1->4)-beta-D-xylosyl)-L-seryl-[protein] + UDP-alpha-D-glucuronate = 3-O-(beta-D-GlcA-(1->3)-beta-D-Gal-(1->3)-beta-D-Gal-(1->4)-beta-D-Xyl)-L-seryl-[protein] + UDP + H(+) [RHEA:24168]
Member: GDP-Man:Man1GlcNAc2-PP-dolichol alpha-1,3-mannosyltransferase (EC 2.4.1.132); GDP-Man:Man2GlcNAc2-PP-dolichol alpha-1,6-mannosyltransferase (EC 2.4.1.257). Genes: ACON001232 (A0A6E8V3I6)
  a beta-D-Man-(1->4)-beta-D-GlcNAc-(1->4)-alpha-D-GlcNAc-diphospho-di-trans,poly-cis-dolichol + GDP-alpha-D-mannose = an alpha-D-Man-(1->3)-beta-D-Man-(1->4)-beta-D-GlcNAc-(1->4)-alpha-D-GlcNAc-diphospho-di-trans,poly-cis-dolichol + GDP + H(+) [RHEA:29515]
  an alpha-D-Man-(1->3)-beta-D-Man-(1->4)-beta-D-GlcNAc-(1->4)-alpha-D-GlcNAc-diphospho-di-trans,poly-cis-dolichol + GDP-alpha-D-mannose = an alpha-D-Man-(1->3)-[alpha-D-Man-(1->6)]-beta-D-Man-(1->4)-beta-D-GlcNAc-(1->4)-alpha-D-GlcNAc-diphospho-di-trans,poly-cis-dolichol + GDP + H(+) [RHEA:29519]
Member: GDP-Man:Man3GlcNAc2-PP-dolichol alpha-1,2-mannosyltransferase (EC 2.4.1.131). Genes: ACON011324 (A0A6E8W2H0)
  an alpha-D-Man-(1->3)-[alpha-D-Man-(1->6)]-beta-D-Man-(1->4)-beta-D-GlcNAc-(1->4)-alpha-D-GlcNAc-diphospho-di-trans,poly-cis-dolichol + 2 GDP-alpha-D-mannose = an alpha-D-Man-(1->2)-alpha-D-Man-(1->2)-alpha-D-Man-(1->3)-[alpha-D-Man-(1->6)]-beta-D-Man-(1->4)-beta-D-GlcNAc-(1->4)-alpha-D-GlcNAc-diphospho-di-trans,poly-cis-dolichol + 2 GDP + 2 H(+) [RHEA:29523]
Member: polypeptide N-acetylgalactosaminyltransferase (EC 2.4.1.41). Genes: ACON008613 (A0A6E8VVR0), ACON012414 (A0A6E8W560), ACON011984 (A0A6E8W6C3), ACON029599 (A0A6E8WB74)
  L-threonyl-[protein] + UDP-N-acetyl-alpha-D-galactosamine = a 3-O-[N-acetyl-alpha-D-galactosaminyl]-L-threonyl-[protein] + UDP + H(+) [RHEA:52424]
  L-seryl-[protein] + UDP-N-acetyl-alpha-D-galactosamine = a 3-O-[N-acetyl-alpha-D-galactosaminyl]-L-seryl-[protein] + UDP + H(+) [RHEA:23956]
Member: ditrans,polycis-polyprenyl diphosphate synthase [(2E,6E)-farnesyl diphosphate specific] (EC 2.5.1.87). Genes: ACON000402 (A0A6E8V8I9)
  n isopentenyl diphosphate + (2E,6E)-farnesyl diphosphate = a di-trans,poly-cis-polyprenyl diphosphate + n diphosphate [RHEA:53008]
Member: dolichyl-phosphate-mannose--protein mannosyltransferase (EC 2.4.1.109). Genes: ACON002674 (A0A6E8VBF2), ACON009112 (A0A6E8VX19), ACON029482 (A0A6E8WCY3)
  a di-trans,poly-cis-dolichyl beta-D-mannosyl phosphate + L-threonyl-[protein] = 3-O-(alpha-D-mannosyl)-L-threonyl-[protein] + a di-trans,poly-cis-dolichyl phosphate + H(+) [RHEA:53396]
  a di-trans,poly-cis-dolichyl beta-D-mannosyl phosphate + L-seryl-[protein] = 3-O-(alpha-D-mannosyl)-L-seryl-[protein] + a di-trans,poly-cis-dolichyl phosphate + H(+) [RHEA:17377]
Member. Genes: ACON003560 (A0A6E8VGJ8)
  N(4)-(alpha-D-Man-(1->2)-alpha-D-Man-(1->2)-alpha-D-Man-(1->3)-[alpha-D-Man-(1->2)-alpha-D-Man-(1->3)-[alpha-D-Man-(1->2)-alpha-D-Man-(1->6)]-alpha-D-Man-(1->6)]-beta-D-Man-(1->4)-beta-D-GlcNAc-(1->4)-beta-D-GlcNAc)-L-asparaginyl-[protein] (N-glucan mannose isomer 9A1,2,3B1,2,3) + UDP-alpha-D-glucose = N(4)-(alpha-D-Glc-(1->3)-alpha-D-Man-(1->2)-alpha-D-Man-(1->2)-alpha-D-Man-(1->3)-[alpha-D-Man-(1->2)-alpha-D-Man-(1->3)-[alpha-D-Man-(1->2)-alpha-D-Man-(1->6)]-alpha-D-Man-(1->6)]-beta-D-Man-(1->4)-beta-D-GlcNAc-(1->4)-beta-D-GlcNAc)-L-asparaginyl-[protein] + UDP + H(+) [RHEA:61304]
Member: peptide-O-fucosyltransferase (EC 2.4.1.221). Genes: ACON011338 (A0A6E8W5C2)
  L-seryl-[protein] + GDP-beta-L-fucose = 3-O-(alpha-L-fucosyl)-L-seryl-[protein] + GDP + H(+) [RHEA:63644]
  L-threonyl-[protein] + GDP-beta-L-fucose = 3-O-(alpha-L-fucosyl)-L-threonyl-[protein] + GDP + H(+) [RHEA:70491]
Member: polyprenal reductase (EC 1.3.1.94). Genes: ACON007493 (A0A6E8VTZ8)
  a di-trans,poly-cis-dolichal + NADP(+) = a di-trans,poly-cis-polyprenal + NADPH + H(+) [RHEA:80727]
Other members. Genes: ACON010174 (A0A182KJN1), ACON000656 (A0A6E8V2E9), ACON000365 (A0A6E8V8J8), ACON003191 (A0A6E8VCK7), ACON003601 (A0A6E8VH79), ACON003928 (A0A6E8VI87), ACON004429 (A0A6E8VJ33), ACON004550 (A0A6E8VK24), ACON004781 (A0A6E8VK76), ACON006383 (A0A6E8VPH3), ACON006254 (A0A6E8VQN3), ACON006881 (A0A6E8VQS8), ACON006925 (A0A6E8VR15), ACON007638 (A0A6E8VUA2), ACON008285 (A0A6E8VVH4), ACON008229 (A0A6E8VWC8), ACON008946 (A0A6E8VWL4), ACON008491 (A0A6E8VX03), ACON009979 (A0A6E8W1G4), ACON012256 (A0A6E8W4D6), ACON012265 (A0A6E8W4P4), ACON028708 (A0A6E8W8V0), ACON028709 (A0A6E8WAV6), ACON029766 (A0A6E8WAZ2), ACON029781 (A0A6E8WB05), ACON029765 (A0A6E8WDN5), ACON029780 (A0A6E8WDP4), ACON029718 (A0A6E8WE47), ACON029779 (A0A6E8WE89)
